LPS lipid A biosynthesis in Kocuria subflava

Class: Bacterial outer membrane biogenesis. Proteins placed by automatic annotation (unreviewed entries).

Member: glucosamine-1-phosphate N-acetyltransferase (EC 2.3.1.157); UDP-N-acetylglucosamine diphosphorylase (EC 2.7.7.23). Genes: glmU (GTW58_05660, A0A846TUL5)
  alpha-D-glucosamine 1-phosphate + acetyl-CoA = N-acetyl-alpha-D-glucosamine 1-phosphate + CoA + H(+) [RHEA:13725]
  N-acetyl-alpha-D-glucosamine 1-phosphate + UTP + H(+) = UDP-N-acetyl-alpha-D-glucosamine + diphosphate [RHEA:13509]
